Organism: Homo sapiens

Predicted complexes listed under this subunit:
1. [this subunit], GABRG1 [hu.MAP2, hu.MAP3]

Subunit: GABRG2